# Virion - Herpesvirus - Cottoperca gobio
KEGG pathway cgob03266
Organism: Cottoperca gobio (Eukaryotes > Animals > Fishes > other Teleostei)
The steps and any description are KEGG's general ones. This genome's genes are matched to them by orthology.
Class: Genetic Information Processing > Information processing in viruses

Genes
* ide (115020494): LOW QUALITY PROTEIN: insulin-degrading enzyme [K01408; EC 3.4.24.56]
* 115011295: tumor necrosis factor receptor superfamily member 14 [K05152]
* nectin1b (115017483): nectin-1 isoform X1 [K06081]
* nectin1a (115019029): poliovirus receptor-related protein 1 [K06081]
* 115026289: poliovirus receptor-related protein 1 [K06081]
* itga5 (115004798): integrin alpha-5-like [K06484]
* 115008732: LOW QUALITY PROTEIN: integrin alpha-5-like [K06484]
* itgb3a (115012144): integrin beta-3-like [K06493]
* 115024258: LOW QUALITY PROTEIN: integrin beta-3-like [K06493]
* nectin2 (115021339): nectin-2 isoform X1 [K06531]
* igf2r (115003887): cation-independent mannose-6-phosphate receptor [K06564]
